Organism: Homo sapiens
Modification: phosphorylation
Evidence: text mining, prediction, high-throughput screens or automatic expansion of pathway diagrams; not curated as such by hand; the effect may be indirect

Proteins and sites reported downstream:
1. RELA: Ser536 [REACH]

Upstream protein: AQP1
Protein name: Aquaporin-1